Organism: Vaccinium macrocarpon
Source: MapMan bin assignment (PLAZA 5.0)

Violaxanthin de-epoxidase (1):
vmacro12852

Zeaxanthin epoxidase (2):
vmacro05340, vmacro13619

MapMan bin: Photosynthesis > photophosphorylation > photosystem II > photosynthetic acclimation > non-photochemical quenching (NPQ) > qE/qZ-type quenching > xanthophyll cycle
Identifier: 1.1.1.5.3.1.2
Parent bin: Photosynthesis > photophosphorylation > photosystem II > photosynthetic acclimation > non-photochemical quenching (NPQ) > qE/qZ-type quenching
Child terms with annotated genes: Photosynthesis > photophosphorylation > photosystem II > photosynthetic acclimation > non-photochemical quenching (NPQ) > qE/qZ-type quenching > xanthophyll cycle > violaxanthin de-epoxidase (VDE) (1); Photosynthesis > photophosphorylation > photosystem II > photosynthetic acclimation > non-photochemical quenching (NPQ) > qE/qZ-type quenching > xanthophyll cycle > zeaxanthin epoxidase (ZEP) (2)
